L-glutamate biosynthesis via GLT pathway in Malus baccata

Class: Amino-acid biosynthesis. Proteins placed by automatic annotation (unreviewed entries).

Sub-pathway: L-glutamate from 2-oxoglutarate and L-glutamine (NAD(+) route)
Step 1 of 1: glutamate synthase (NADH) (EC 1.4.1.14). Genes: C1H46_021802 (A0A540K2K7)
  2 L-glutamate + NAD(+) = L-glutamine + 2-oxoglutarate + NADH + H(+) [RHEA:13753]
